Organism: Helianthus annuus
Source: MapMan bin assignment (PLAZA 5.0)

Genes assigned to this bin (3):
- HanXRQChr11g0320661
- HanXRQChr15g0479111
- HanXRQChr17g0543631

MapMan bin: Phytohormone action > salicylic acid > transport > salicylic acid transporter (EDS5)
Identifier: 11.8.4.1
Parent bin: Phytohormone action > salicylic acid > transport
